Organism: Tatumella ptyseos ATCC 33301. Proteins placed by automatic annotation (unreviewed entries).

Member. Genes: GTPT_1735 (A0A085JH57)
  apo-[peptidyl-carrier protein] + CoA = holo-[peptidyl-carrier protein] + adenosine 3',5'-bisphosphate + H(+) [RHEA:46228]
  apo-[aryl-carrier protein] + CoA = holo-[aryl-carrier protein] + adenosine 3',5'-bisphosphate + H(+) [RHEA:48404]

Pathway: enterobactin biosynthesis (siderophore biosynthesis) in Tatumella ptyseos ATCC 33301.
